Photosynthesis > photophosphorylation > photosystem II > photosynthetic acclimation > acclimation factor activities > acclimation factor (MPH2)
Cucumis sativus, MapMan bin assignment (MapMan store resource 536)

Identifier: 1.1.1.5.5.1
Parent bin: Photosynthesis > photophosphorylation > photosystem II > photosynthetic acclimation > acclimation factor activities

Genes assigned to this bin (1):
- csav3_2g002980
